TRNA-queuosine biosynthesis in Celerinatantimonas diazotrophica

Class: tRNA modification. Proteins placed by automatic annotation (unreviewed entries).

Member: preQ1 synthase (EC 1.7.1.13). Genes: queF (EV690_2980, A0A4V2PNJ5)
  7-aminomethyl-7-carbaguanine + 2 NADP(+) = 7-cyano-7-carbaguanine + 2 NADPH + 3 H(+) [RHEA:13409]
Member: tRNA-guanosine(34) preQ1 transglycosylase (EC 2.4.2.29). Genes: tgt (EV690_2015, A0A4R1JLL4)
  7-aminomethyl-7-carbaguanine + guanosine(34) in tRNA = 7-aminomethyl-7-carbaguanosine(34) in tRNA + guanine [RHEA:24104]
Member: S-adenosylmethionine:tRNA ribosyltransferase-isomerase (EC 2.4.99.17). Genes: queA (EV690_2016, A0A4R1JLI9)
  7-aminomethyl-7-carbaguanosine(34) in tRNA + S-adenosyl-L-methionine = epoxyqueuosine(34) in tRNA + adenine + L-methionine + 2 H(+) [RHEA:32155]
Member: epoxyqueuosine reductase (EC 1.17.99.6). Genes: queH (EV690_2164, A0A4R1JLW3), queG (EV690_1648, A0A4R1K1S3)
  epoxyqueuosine(34) in tRNA + AH2 = queuosine(34) in tRNA + A + H2O [RHEA:32159]
